# Fructose and mannose metabolism - Ectothiorhodospiraceae bacterium BW-2
KEGG pathway ebx00051
Organism: Ectothiorhodospiraceae bacterium BW-2 (Prokaryotes > Bacteria > other Gammaproteobacteria > unclassified Ectothiorhodospiraceae)
Derived from the reference map by orthology, which does not show that the pathway is active here.
Only part of this genome's gene assignments is listed here.
Class: Metabolism > Carbohydrate metabolism

[Reactions]
- D-Mannose 6-phosphate <=> D-Mannose 1-phosphate (R01818, EC 5.4.2.8). Catalysed by phosphomannomutase: D5085_03785.
- GDP-mannose => GDP-4-dehydro-6-deoxy-D-mannose. GDP-mannose <=> GDP-4-dehydro-6-deoxy-D-mannose + H2O (R00888, EC 4.2.1.47). Catalysed by GDPmannose 4,6-dehydratase: D5085_10705.
